CDP-diacylglycerol biosynthesis in Pseudomonas reinekei

Class: Phospholipid metabolism. Proteins placed by automatic annotation (unreviewed entries).

Sub-pathway: CDP-diacylglycerol from sn-glycerol 3-phosphate
Step 1 of 3: glycerol-3-phosphate 1-O-acyltransferase (EC 2.3.1.15). Genes: plsB (BVK86_12505, A0A1H0L558)
  sn-glycerol 3-phosphate + an acyl-CoA = a 1-acyl-sn-glycero-3-phosphate + CoA [RHEA:15325]
Step 2 of 3: 1-acylglycerol-3-phosphate O-acyltransferase (EC 2.3.1.51). Genes: BVK86_23675 (A0A1H0T4S3)
  a 1-acyl-sn-glycero-3-phosphate + an acyl-CoA = a 1,2-diacyl-sn-glycero-3-phosphate + CoA [RHEA:19709]
Step 3 of 3: phosphatidate cytidylyltransferase (EC 2.7.7.41). Genes: BVK86_12610 (A0A1H0L1S2)
  a 1,2-diacyl-sn-glycero-3-phosphate + CTP + H(+) = a CDP-1,2-diacyl-sn-glycerol + diphosphate [RHEA:16229]
